cholesterol biosynthesis II (via 24,25-dihydrolanosterol) in Cladosiphon okamuranus
Subsystem of cokagem C.okamuranus carotenoid curated, a genome-scale metabolic model of Cladosiphon okamuranus. It holds 11 reactions and 20 genes.

1. 24,25-dihydrolanosterol 14-hydroxylase
   NADPH + H+ + 24,25-dihydrolanosterol + oxygen => H2O + 4,4-dimethyl-14α-hydroxymethyl-5α-cholesta-8-en-3β-ol + NADP+  (cytosol)
   Genes: (g12686.t1) or (g18563.t1) or (g4142.t1) or (g12687.t1) or (g14467.t1) or (g11283.t1) or (g4115.t1) or (g12684.t1) or (g14468.t1) or (g12685.t1) or (g13113.t1)

2. 4,4-dimethyl-14α-hydroxymethyl-5α-cholesta-8-en-3β-ol 14-dehydrogenase
   4,4-dimethyl-14α-hydroxymethyl-5α-cholesta-8-en-3β-ol + NADPH + oxygen + H+ => 4,4-dimethyl-14α-formyl-5α-cholesta-8-en-3β-ol + 2 H2O + NADP+  (cytosol)
   Genes: (g12686.t1) or (g18563.t1) or (g4142.t1) or (g12687.t1) or (g14467.t1) or (g11283.t1) or (g4115.t1) or (g12684.t1) or (g14468.t1) or (g12685.t1) or (g13113.t1)

3. 4,4-dimethyl-14α-formyl-5α-cholesta-8-en-3β-ol deformylase
   4,4-dimethyl-14α-formyl-5α-cholesta-8-en-3β-ol + oxygen + NADPH => 4,4-dimethyl-5-α-cholesta-8,14-dien-3-β-ol + formate + H2O + NADP+  (cytosol)
   Genes: (g12686.t1) or (g18563.t1) or (g4142.t1) or (g12687.t1) or (g14467.t1) or (g11283.t1) or (g4115.t1) or (g12684.t1) or (g14468.t1) or (g12685.t1) or (g13113.t1)

4. 4,4-dimethyl-5α-cholesta-8-en-3-β-ol:NADP+Δ14-oxidoreductase
   H+ + 4,4-dimethyl-5-α-cholesta-8,14-dien-3-β-ol + NADPH => 4,4-dimethyl-5α-cholesta-8-en-3-β-ol + NADP+  (cytosol)
   Genes: g10134.t1

5. 4α-carboxy-4β-methyl-5α-cholesta-8-en-3β-ol:NAD(P)+ 3-oxidoreductase (decarboxylating)
   4α-carboxy-4β-methyl-5α-cholesta-8-en-3β-ol + NAD(P)+ => NAD(P)H + CO2 + 4α-methyl-5α-cholesta-8-en-3-one  (cytosol)
   Genes: (g5433.t1) or (g16000.t1) or (g9089.t1)

6. RXN66-19
   H+ + NADPH + 4α-methyl-5α-cholesta-8-en-3-one => 4α-methyl-cholesta-8-enol + NADP+  (cytosol)
   Genes: g6749.t1

7. 4α-carboxy-5α-cholesta-8-en-3β-ol:NAD(P)+ 3-dehydrogenase (decarboxylating)
   4α-carboxy-5α-cholesta-8-en-3β-ol + NAD(P)+ => 5α-cholesta-8-en-3-one + CO2 + NAD(P)H  (cytosol)
   Genes: (g5433.t1) or (g16000.t1) or (g9089.t1)

8. zymostenol 3-dehydrogenase
   NADPH + H+ + 5α-cholesta-8-en-3-one => zymostenol + NADP+  (cytosol)
   Genes: g6749.t1

9. Δ7-cholestenol Δ7-Δ8-isomerase
   zymostenol => lathosterol  (cytosol)
   Genes: g8228.t1

10. 5α-cholest-7-en-3β-ol,NAD(P)H:oxygen 5-oxidoreductase
   2 a ferrocytochrome b5 + 2 H+ + oxygen + lathosterol => 7-dehydrocholesterol + 2 a ferricytochrome b5 + 2 H2O  (cytosol)
   Genes: (g18148.t1) or (g5475.t1)

11. cholesterol:NADP+ Δ7 -oxidoreductase
   7-dehydrocholesterol + NADPH + H+ => cholesterol + NADP+  (cytosol)
   Genes: g12612.t1

Genes: g18148.t1, g5475.t1, g12686.t1, g18563.t1, g4142.t1, g12687.t1, g14467.t1, g11283.t1, g4115.t1, g12684.t1, g14468.t1, g12685.t1, g13113.t1, g10134.t1, g5433.t1, g16000.t1, g9089.t1, g6749.t1, g8228.t1, g12612.t1